Molybdopterin biosynthesis in Bacterioplanoides SCSIO 12839

Genome GCF_024397975.1 (Gammaproteobacteria); 11 of 12 orthologous groups present.

- ModA, ABC-type molybdate transport system, periplasmic component (COG0725): KFF03_RS08995 (WP_255860784.1, 284 aa)
- ModB, ABC-type molybdate transport system, permease component (COG4149): KFF03_RS08990 (WP_255860782.1, 238 aa)
- ModC, ABC-type molybdate transport system, ATPase component (COG4148): KFF03_RS08985 (WP_255860775.1, 372 aa)
- MoaA, GTP 3',8-cyclase MoaA (COG2896; EC 4.1.99.22): KFF03_RS05305 (WP_255859461.1, 347 aa), KFF03_RS17090 (WP_255858130.1, 366 aa)
  GTP + AH2 + S-adenosyl-L-methionine = (8S)-3',8-cyclo-7,8-dihydroguanosine 5'-triphosphate + 5'-deoxyadenosine + L-methionine + A + H(+)
- MoaC, Molybdenum cofactor biosynthesis enzyme MoaC (COG0315; EC 4.6.1.17): KFF03_RS17105 (WP_255858133.1, 159 aa)
  (8S)-3',8-cyclo-7,8-dihydroguanosine 5'-triphosphate = cyclic pyranopterin phosphate + diphosphate
- MoaE, Molybdopterin synthase catalytic subunit MoaE (COG0314; EC 2.8.1.12): KFF03_RS17115 (WP_255858135.1, 150 aa)
  2 [molybdopterin-synthase sulfur-carrier protein]-C-terminal-Gly-aminoethanethioate + cyclic pyranopterin phosphate + H2O = molybdopterin + 2 [molybdopterin-synthase sulfur-carrier protein]-C-terminal Gly-Gly + 2 H(+)
- MoaD, Molybdopterin synthase sulfur carrier subunit MoaD (COG1977; EC 2.8.1.12): KFF03_RS17110 (WP_255858134.1, 82 aa)
  2 [molybdopterin-synthase sulfur-carrier protein]-C-terminal-Gly-aminoethanethioate + cyclic pyranopterin phosphate + H2O = molybdopterin + 2 [molybdopterin-synthase sulfur-carrier protein]-C-terminal Gly-Gly + 2 H(+)
- MobA, Molybdopterin-guanine dinucleotide biosynthesis protein A (COG0746; EC 2.7.7.77): KFF03_RS05300 (WP_255859460.1, 233 aa), KFF03_RS17095 (WP_255858131.1, 202 aa)
  Mo-molybdopterin + GTP + H(+) = Mo-molybdopterin guanine dinucleotide + diphosphate
- ThiF, Molybdopterin biosynthesis adenylyltransferase (COG0476; EC 2.7.7.80): KFF03_RS04840 (WP_255859285.1, 254 aa)
  [molybdopterin-synthase sulfur-carrier protein]-C-terminal Gly-Gly + ATP + H(+) = [molybdopterin-synthase sulfur-carrier protein]-C-terminal Gly-Gly-AMP + diphosphate
- MoeA, Molybdopterin Mo-transferase (COG0303; EC 2.10.1.1): KFF03_RS05280 (WP_255859452.1, 414 aa)
  adenylyl-molybdopterin + molybdate = Mo-molybdopterin + AMP + H(+)
- MoaB, Molybdopterin adenylyltransferase MoaB/MogA (COG0521; EC 2.7.7.75): KFF03_RS05295 (WP_255859458.1, 181 aa), KFF03_RS17100 (WP_255858132.1, 181 aa)
  molybdopterin + ATP + H(+) = adenylyl-molybdopterin + diphosphate
Not found in this genome: MobB (COG1763)
